Organism: Asparagus officinalis
Source: MapMan bin assignment (PLAZA 5.0)

Genes assigned to this bin (5):
evm.TU.AsparagusV1_09.459.V1.1, evm.TU.AsparagusV1_04.2417.V1.1, evm.TU.AsparagusV1_10.1381.V1.1, evm.TU.AsparagusV1_06.1512.V1.1, evm.TU.AsparagusV1_04.2700.V1.1

MapMan bin: Carbohydrate metabolism > sucrose metabolism > degradation > fructose kinase
Identifier: 3.1.4.4
Parent bin: Carbohydrate metabolism > sucrose metabolism > degradation
